Histidine metabolism - Legionella cherrii
KEGG pathway lcj00340
Organism: Legionella cherrii (Prokaryotes > Bacteria > other Gammaproteobacteria > Legionella)
The steps and any description are KEGG's general ones. This genome's genes are matched to them by orthology.
Class: Metabolism > Amino acid metabolism

Histidine biosynthesis, PRPP => histidine (module M00026, complete in this genome):
1) 5-Phospho-alpha-D-ribose 1-diphosphate <=> 1-(5-Phospho-D-ribosyl)-ATP. 1-(5-Phospho-D-ribosyl)-ATP + Diphosphate <=> ATP + 5-Phospho-alpha-D-ribose 1-diphosphate (R01071, EC 2.4.2.17). Catalysed by ATP phosphoribosyltransferase: hisG (NCTC11976_02564).
2) 1-(5-Phospho-D-ribosyl)-ATP => Phosphoribosyl-AMP. 1-(5-Phospho-D-ribosyl)-ATP + H2O <=> Phosphoribosyl-AMP + Diphosphate (R04035, EC 3.6.1.31). Catalysed by phosphoribosyl-AMP cyclohydrolase / phosphoribosyl-ATP pyrophosphohydrolase: hisI (NCTC11976_02571).
3) Phosphoribosyl-AMP => 5-(5-Phospho-D-ribosylaminoformimino)-1-(5-phosphoribosyl)-imidazole-4-carboxamide. Phosphoribosyl-AMP + H2O <=> 5-(5-Phospho-D-ribosylaminoformimino)-1-(5-phosphoribosyl)-imidazole-4-carboxamide (R04037, EC 3.5.4.19). Catalysed by phosphoribosyl-AMP cyclohydrolase / phosphoribosyl-ATP pyrophosphohydrolase: hisI.
4) 5-(5-Phospho-D-ribosylaminoformimino)-1-(5-phosphoribosyl)-imidazole-4-carboxamide <=> N-(5'-Phospho-D-1'-ribulosylformimino)-5-amino-1-(5''-phospho-D-ribosyl)-4-imidazolecarboxamide (R04640, EC 5.3.1.16). Catalysed by phosphoribosylformimino-5-aminoimidazole carboxamide ribotide isomerase: hisA (NCTC11976_02569).
5) N-(5'-Phospho-D-1'-ribulosylformimino)-5-amino-1-(5''-phospho-D-ribosyl)-4-imidazolecarboxamide => D-erythro-1-(Imidazol-4-yl)glycerol 3-phosphate. N-(5'-Phospho-D-1'-ribulosylformimino)-5-amino-1-(5''-phospho-D-ribosyl)-4-imidazolecarboxamide + L-Glutamine <=> D-erythro-1-(Imidazol-4-yl)glycerol 3-phosphate + 1-(5'-Phosphoribosyl)-5-amino-4-imidazolecarboxamide + L-Glutamate (R04558, EC 4.3.2.10). Catalysed by imidazole glycerol-phosphate synthase subunit HisF: hisF (NCTC11976_02570); imidazole glycerol-phosphate synthase subunit HisH: hisH (NCTC11976_02568).
6) D-erythro-1-(Imidazol-4-yl)glycerol 3-phosphate => 3-(Imidazol-4-yl)-2-oxopropyl phosphate. D-erythro-1-(Imidazol-4-yl)glycerol 3-phosphate <=> 3-(Imidazol-4-yl)-2-oxopropyl phosphate + H2O (R03457, EC 4.2.1.19). Catalysed by imidazoleglycerol-phosphate dehydratase / histidinol-phosphatase: hisB (NCTC11976_02567).
7) 3-(Imidazol-4-yl)-2-oxopropyl phosphate <=> L-Histidinol phosphate. L-Histidinol phosphate + 2-Oxoglutarate <=> 3-(Imidazol-4-yl)-2-oxopropyl phosphate + L-Glutamate (R03243, EC 2.6.1.9). Catalysed by histidinol-phosphate aminotransferase: hisC (NCTC11976_02566), hisC-2 (NCTC11976_02690).
8) L-Histidinol phosphate => L-Histidinol. L-Histidinol phosphate + H2O <=> L-Histidinol + Orthophosphate (R03013, EC 3.1.3.15). Catalysed by imidazoleglycerol-phosphate dehydratase / histidinol-phosphatase: hisB.
9) L-Histidinol => L-Histidinal. L-Histidinol + NAD+ <=> L-Histidinal + NADH + H+ (R03012, EC 1.1.1.23). Catalysed by histidinol dehydrogenase: hisD (NCTC11976_02565).
10) L-Histidinal => L-Histidine. L-Histidinal + H2O + NAD+ <=> L-Histidine + NADH + H+ (R01163, EC 1.1.1.23). Catalysed by histidinol dehydrogenase: hisD.

Histidine degradation, histidine => N-formiminoglutamate => glutamate (module M00045, complete in this genome):
1) L-Histidine => Urocanate. L-Histidine <=> Urocanate + Ammonia (R01168, EC 4.3.1.3). Catalysed by histidine ammonia-lyase: hutH (NCTC11976_02458).
2) Urocanate => 4-Imidazolone-5-propanoate. 4-Imidazolone-5-propanoate <=> Urocanate + H2O (R02914, EC 4.2.1.49). Catalysed by urocanate hydratase: hutU_2 (NCTC11976_02460).
3) 4-Imidazolone-5-propanoate => N-Formimino-L-glutamate. 4-Imidazolone-5-propanoate + H2O <=> N-Formimino-L-glutamate (R02288, EC 3.5.2.7). Catalysed by imidazolonepropionase: hutI (NCTC11976_01604).
4) N-Formimino-L-glutamate => N-Formyl-L-glutamate. Reaction R02286. No gene is listed for this step.
5) N-Formyl-L-glutamate => L-Glutamate. Reaction R00525. No gene is listed for this step.
* Alternative to steps 4-5: N-Formimino-L-glutamate => L-Glutamate. N-Formimino-L-glutamate + H2O <=> L-Glutamate + Formamide (R02285, EC 3.5.3.8). Catalysed by formiminoglutamase: hutG (NCTC11976_01599).

Further reactions:
* Imidazole-4-acetaldehyde => Imidazole-4-acetate. Imidazole-4-acetaldehyde + NAD+ + H2O <=> Imidazole-4-acetate + NADH + H+ (R04065, EC 1.2.1.3). Catalysed by aldehyde dehydrogenase (NAD+): ywdH (NCTC11976_03022).

Modules complete in this genome:
* Histidine biosynthesis, PRPP => histidine (M00026)
* Histidine degradation, histidine => N-formiminoglutamate => glutamate (M00045)
